Organism: Roseivirga pacifica. Proteins placed by automatic annotation (unreviewed entries).

Member: gamma-glutamyltransferase (EC 2.3.2.2); glutathione gamma-glutamate hydrolase (EC 3.4.19.13). Genes: SAMN05216290_1365 (A0A1I0NQ22)
  an N-terminal (5-L-glutamyl)-[peptide] + an alpha-amino acid = 5-L-glutamyl amino acid + an N-terminal L-alpha-aminoacyl-[peptide] [RHEA:23904]
  an S-substituted glutathione + H2O = an S-substituted L-cysteinylglycine + L-glutamate [RHEA:59468]
  glutathione + H2O = L-cysteinylglycine + L-glutamate [RHEA:28807]
Member: glutathione gamma-glutamate hydrolase (EC 3.4.19.13); gamma-glutamyltransferase (EC 2.3.2.2). Genes: SAMN05216290_2697 (A0A1I0QV85)
  glutathione + H2O = L-cysteinylglycine + L-glutamate [RHEA:28807]
  an N-terminal (5-L-glutamyl)-[peptide] + an alpha-amino acid = 5-L-glutamyl amino acid + an N-terminal L-alpha-aminoacyl-[peptide] [RHEA:23904]
  an S-substituted glutathione + H2O = an S-substituted L-cysteinylglycine + L-glutamate [RHEA:59468]

Pathway: glutathione metabolism (sulfur metabolism) in Roseivirga pacifica.
